Glycine biosynthesis in Lentibacillus salicampi

Class: Amino-acid biosynthesis. Proteins placed by automatic annotation (unreviewed entries).

Sub-pathway: glycine from L-serine
Step 1 of 1: glycine hydroxymethyltransferase (EC 2.1.2.1). Genes: glyA (E4U82_13480, A0A4Y9A8U2)
  (6R)-5,10-methylene-5,6,7,8-tetrahydrofolate + glycine + H2O = (6S)-5,6,7,8-tetrahydrofolate + L-serine [RHEA:15481]
